Organism: Salinispora tropica CNB-440, genome GCF_000016425.1 (Actinomycetota); 6 of 7 orthologous groups of one pathway present.

- SsuD, Pyrimidine monooxygenase RutA (COG2141; EC 1.14.99.46): STROP_RS00425 (WP_011904007.1, 296 aa), STROP_RS07550 (WP_011905401.1, 297 aa), STROP_RS08005 (WP_043535269.1, 320 aa), STROP_RS10885 (WP_011906044.1, 350 aa), STROP_RS11800 (WP_026275364.1, 310 aa), STROP_RS13080 (WP_026274852.1, 341 aa), STROP_RS13250 (WP_012013859.1, 290 aa), STROP_RS13635 (WP_012013937.1, 388 aa), STROP_RS14115 (WP_012014034.1, 458 aa), STROP_RS14220 (WP_012014055.1, 367 aa), STROP_RS14295 (WP_020678863.1, 355 aa), STROP_RS14615 (WP_028564535.1, 324 aa), STROP_RS19520 (WP_012015085.1, 316 aa), STROP_RS19960 (WP_012015163.1, 324 aa), STROP_RS20935 (WP_026275164.1, 295 aa)
- PncA, Ureidoacrylate amidohydrolase (COG1335; EC 3.5.1.110): STROP_RS05530 (WP_011904999.1, 193 aa)
- RidA, Enamine deaminase RidA (COG0251; EC 3.5.99.10): STROP_RS01635 (WP_011904244.1, 132 aa), STROP_RS03380 (WP_238380273.1, 127 aa), STROP_RS15000 (WP_012014211.1, 135 aa), STROP_RS17710 (WP_012014729.1, 154 aa), STROP_RS21385 (WP_012015432.1, 136 aa), STROP_RS21935 (WP_012015540.1, 153 aa)
- NfnB, Malonic semialdehyde reductase (COG0778; EC 1.1.1.298): STROP_RS01150 (WP_011904146.1, 200 aa), STROP_RS02160 (WP_011904346.1, 200 aa), STROP_RS02995 (WP_011904503.1, 192 aa), STROP_RS10590 (WP_018830074.1, 235 aa), STROP_RS22460 (WP_012015640.1, 209 aa)
- YdfG, 3-hydroxy acid dehydrogenase (COG4221; 1.1.1.298;EC 1.1.1.381): STROP_RS01665 (WP_011904250.1, 254 aa), STROP_RS03035 (WP_011904512.1, 1951 aa), STROP_RS11925 (WP_012013600.1, 201 aa), STROP_RS14610 (WP_012014131.1, 318 aa), STROP_RS21080 (WP_028570539.1, 232 aa)
- RutF, NADH-flavin reductase (COG1853; EC 1.5.1.42): STROP_RS03505 (WP_011904604.1, 174 aa), STROP_RS13420 (WP_012013893.1, 185 aa), STROP_RS13555 (WP_012013920.1, 178 aa), STROP_RS20400 (WP_026275182.1, 212 aa), STROP_RS22745 (WP_026274727.1, 256 aa)
Not found in this genome: UraA (COG2233)

Pathway or system: Pyrimidine degradation.
